Tetrahydromonapterin Biosynthesis (SMP0486489)

Organism: Escherichia coli IHE3034
Category: Metabolite Pathway / Metabolic
Propagated by homology from SMP0002057

Description:
This pathway demonstrates the biosynthesis of tetrahydromonapterin in E.coli. However, it is still unclear about biological role of tetrahydromonapterin. GTP cyclohydrolase 1 generates formic acid and 7,8-dihydroneopterin 3'-triphosphate with cofactor GTP and water. 7,8-dihydroneopterin 3'-triphosphate is converted to dihydromonapterin-triphosphate by d-erythro-7,8-dihydroneopterin triphosphate epimerase (folX). Later, dihydromonapterin-triphosphate is hydroxylated to dihydromethysticin, and eventually form tetrahydromonapterin via dihydromonapterin reductase (folM) with cofactor NADPH.

Genes in the diagram:
folE, folX, folM

Compounds and other labels in the diagram:
7,8-dihydroneopterin 3'-triphosphate; Dihydromethysticin; Dihydromonapterin-triphosphate; Formic acid; Guanosine triphosphate; Hydrogen Ion; NADP; NADPH; Phosphate; Tetrahydromonapterin; Water

References:
PMID 1665332, PMID 8304099, PMID 9278503, PMID 9006053, PMID 9182560, PMID 9205837, PMID 9097039, PMID 16738553